Pathway: Degradation of flavonoids - Paraburkholderia xenovorans LB400
KEGG pathway bxb00946
Organism: Paraburkholderia xenovorans LB400 (Prokaryotes > Bacteria > Betaproteobacteria > Paraburkholderia)
The steps and any description are KEGG's general ones. This genome's genes are matched to them by orthology.
Class: Metabolism > Biosynthesis of other secondary metabolites

Flavonoids are polyphenolic compounds with the C6-C3-C6 skeleton structure. Natural flavonoids, including their O-glycoside and C-glycoside forms, are synthesized as plant secondary metabolites and thus ubiquitously found in foods of plant origin. Because of the potential health benefits of dietary flavonoids, there has been much interest in characterizing the involvement of gut microbiome and identifying key metabolites and their interactions. For example, equol metabolized from soy products is known to have estrogenic activity.

## Reactions
- (2E,4E)-2,4-Dihydroxy-4-[6-(4-hydroxyphenyl)-2,4-dioxodihydro-2H-pyran-3(4H)-ylidene]but-2-enoate => Oxaloacetate + 5-(4-Hydroxyphenyl)-3-oxovalero-delta-lactone. (2E,4E)-2,4-Dihydroxy-4-[6-(4-hydroxyphenyl)-2,4-dioxodihydro-2H-pyran-3(4H)-ylidene]but-2-enoate + H2O <=> 5-(4-Hydroxyphenyl)-3-oxovalero-delta-lactone + Oxaloacetate (R13076). Catalysed by naringenin degradation protein FdeJ: DR64_7546.
- 5-(4-Hydroxyphenyl)-3-oxovalero-delta-lactone => 5-Hydroxy-5-(4-hydroxyphenyl)-3-oxopentanoate. 5-(4-Hydroxyphenyl)-3-oxovalero-delta-lactone + H2O <=> 5-Hydroxy-5-(4-hydroxyphenyl)-3-oxopentanoate (R13077). Catalysed by naringenin degradation protein FdeB: DR64_7544.
- Daidzin => Daidzein. Daidzin + H2O <=> Daidzein + beta-D-Glucose (R13051, EC 3.2.1.21). Catalysed by beta-glucosidase: DR64_7385.
- Genistin => Genistein. Genistin + H2O <=> Genistein + beta-D-Glucose (R13052, EC 3.2.1.21). Catalysed by beta-glucosidase: DR64_7385.
- Isoquercitrin => Quercetin. Isoquercitrin + H2O <=> Quercetin + beta-D-Glucose (R13065, EC 3.2.1.21). Catalysed by beta-glucosidase: DR64_7385.
- Naringenin 7-O-beta-D-glucoside => Naringenin. Naringenin 7-O-beta-D-glucoside + H2O <=> Naringenin + beta-D-Glucose (R13081, EC 3.2.1.21). Catalysed by beta-glucosidase: DR64_7385.

## Compounds on the reference map, across all species
Oxaloacetate; Quercetin; Naringenin; 4-Hydroxyphenylacetate; Phloretin; Dihydrokaempferol; 3,4-Dihydroxyphenylacetate; Apigenin; Luteolin; Taxifolin; Phloretate; Phloroglucinol; Isoquercitrin; Rutin; Eriodictyol; Kaempferol; Genistein; Naringenin 7-O-beta-D-glucoside; Genistin; Naringin; Daidzein; Daidzin; 3,4-Dihydroxyphenylpropanoate; Puerarin; 4-Hydroxycinnamoylmethane; Equol; Dihydrogenistein; Alphitonin; Maesopsin; (R)-Dihydrodaidzein; (S)-Dihydrodaidzein; (3S,4R)-Tetrahydrodaidzein; O-Desmethylangolensin; 6'-Hydroxy-O-desmethylangolensin; 3-Hydroxyphloretin; 5,7,8-Trihydroxy-2-(4-hydroxyphenyl)-2,3-dihydro-4H-chromen-4-one; (2E,4E)-2,4-Dihydroxy-4-[6-(4-hydroxyphenyl)-2,4-dioxodihydro-2H-pyran-3(4H)-ylidene]but-2-enoate; 5-(4-Hydroxyphenyl)-3-oxovalero-delta-lactone; 5-Hydroxy-5-(4-hydroxyphenyl)-3-oxopentanoate; 4-Hydroxy-4-(4-hydroxyphenyl)-butan-2-one

## Related pathways
- Citrate cycle (TCA cycle)
